Protoporphyrin-IX biosynthesis in Empedobacter brevis NBRC 14943 = ATCC 43319

Class: Porphyrin-containing compound metabolism. Proteins placed by automatic annotation (unreviewed entries).

Sub-pathway: 5-aminolevulinate from L-glutamyl-tRNA(Glu)
Step 1 of 2: glutamyl-tRNA reductase (EC 1.2.1.70). Genes: hemA (EB1_13530, A0A511NFF7)
  (S)-4-amino-5-oxopentanoate + tRNA(Glu) + NADP(+) = L-glutamyl-tRNA(Glu) + NADPH + H(+) [RHEA:12344]
Step 2 of 2: glutamate-1-semialdehyde 2,1-aminomutase (EC 5.4.3.8). Genes: hemL (EB1_04590, A0A511NCX7)
  (S)-4-amino-5-oxopentanoate = 5-aminolevulinate [RHEA:14265]

Sub-pathway: coproporphyrinogen-III from 5-aminolevulinate
Step 1 of 4: porphobilinogen synthase (EC 4.2.1.24). Genes: hemB (EB1_03710, A0A511NE23)
  2 5-aminolevulinate = porphobilinogen + 2 H2O + H(+) [RHEA:24064]
Step 4 of 4: uroporphyrinogen decarboxylase (EC 4.1.1.37). Genes: hemE (EB1_13500, A0A511NFF0)
  uroporphyrinogen III + 4 H(+) = coproporphyrinogen III + 4 CO2 [RHEA:19865]

Sub-pathway: protoporphyrinogen-IX from coproporphyrinogen-III (AdoMet route)
Step 1 of 1: coproporphyrinogen dehydrogenase (EC 1.3.98.3). Genes: hemN (EB1_19590, A0A511NH81)
  coproporphyrinogen III + 2 S-adenosyl-L-methionine = protoporphyrinogen IX + 2 5'-deoxyadenosine + 2 L-methionine + 2 CO2 [RHEA:15425]

Sub-pathway: protoporphyrin-IX from protoporphyrinogen-IX
Step 1 of 1. Genes: EB1_34280 (A0A511NMH1)
  protoporphyrinogen IX + 3 A = protoporphyrin IX + 3 AH2 [RHEA:62000]
